# Bacterial invasion of epithelial cells - Pongo abelii (Sumatran orangutan)
KEGG pathway pon05100
Organism: Pongo abelii (Sumatran orangutan) (Eukaryotes > Animals > Mammals > Primates)
Genes are placed on KEGG's reference pathway by orthology. The organism may not use every step.
Class: Human Diseases > Infectious disease: bacterial

Interactions and regulation (reference wiring, genes placed by orthology)
  Key: -> activation, -| inhibition, => induced expression, =| repressed expression, --- binding, -+- dissociation, ..> indirect effect, -/- lost interaction, ... state change.
  CDH1 -> CTNNB1
  CTNNB1 is linked to CTNNA2/CTNNA3/CTNNA1 and ARHGAP10 (relation type not given)
  ARHGAP10 -> ACTB/ACTG1
  CBL ubiquitinates MET
  MET phosphorylates GAB1
  GAB1 -> PIK3R1 group (PIK3R1, PIK3R3, PIK3R2, PIK3R5, PIK3CB, PIK3CG, PIK3CA, PIK3CD); CRKL/CRK
  PIK3R1 group -> CDC42
  CDC42 -> WASL
  WASL -> ACTR2 group (ACTR2, ACTR3, ACTR3B, ARPC5L, ARPC5, ARPC4, ARPC3, ARPC1B, ARPC1A, ARPC2)
  ACTR2 group -> ACTB/ACTG1
  CRKL/CRK -> DOCK1
  DOCK1 -> RAC1
  RAC1 -> WASF1/WASF2/100437132 [WASF2]
  WASF1/WASF2/100437132 [WASF2] -> ACTR2 group
  SRC -> CTTN/HCLS1; PTK2
  CTTN/HCLS1 -> DNM3/DNM1/DNM2
  PTK2 -> BCAR1
  BCAR1 phosphorylates PXN
  PXN -> ACTB/ACTG1
  FN1 -> ITGA5/ITGB1
  ITGA5/ITGB1 -> ILK
  ILK phosphorylates PXN
  ARHGEF26 -> RHOG
  RHOG -> ELMO1/ELMO2/ELMO3
  ELMO1/ELMO2/ELMO3 -> DOCK1
  RHOA -> ACTB/ACTG1
  VCL -> ACTB/ACTG1

Genes
  PIK3CB (100432846): phosphatidylinositol 4,5-bisphosphate 3-kinase catalytic subunit beta isoform isoform X1 [K00922; EC 2.7.1.153]
  PIK3CG (100453085): phosphatidylinositol 4,5-bisphosphate 3-kinase catalytic subunit gamma isoform [K00922; EC 2.7.1.153]
  PIK3CA (100453779): phosphatidylinositol 4,5-bisphosphate 3-kinase catalytic subunit alpha isoform [K00922; EC 2.7.1.153]
  PIK3CD (103889133): phosphatidylinositol 4,5-bisphosphate 3-kinase catalytic subunit delta isoform isoform X1 [K00922; EC 2.7.1.153]
  DNM3 (100431942): dynamin-3 isoform X1 [K01528; EC 3.6.5.5]
  DNM1 (100446863): dynamin-1 isoform X1 [K01528; EC 3.6.5.5]
  CTNNB1 (100173739): catenin beta-1 [K02105]
  PIK3R1 (100173589): phosphatidylinositol 3-kinase regulatory subunit alpha [K02649]
  PIK3R3 (100174298): phosphatidylinositol 3-kinase regulatory subunit gamma [K02649]
  PIK3R2 (100437617): phosphatidylinositol 3-kinase regulatory subunit beta [K02649]
  PIK3R5 (100455593): phosphoinositide 3-kinase regulatory subunit 5 isoform X3 [K02649]
  RAC1 (100443271): ras-related C3 botulinum toxin substrate 1 isoform X2 [K04392]
  CDC42 (100438199): cell division control protein 42 homolog isoform X1 [K04393]
  CRKL (100443298): crk-like protein [K04438]
  CRK (100452410): adapter molecule crk isoform X1 [K04438]
  RHOA (100171605): transforming protein RhoA [K04513]
  CLTA (100461265): clathrin light chain A [K04644]
  CLTB (100454415): clathrin light chain B [K04645]
  CLTB (129047284): clathrin light chain B isoform X2 [K04645]
  CLTC (100434550): clathrin heavy chain 1 isoform X1 [K04646]
  CLTCL1 (100450082): clathrin heavy chain 2 [K04646]
  CBL (100462634): E3 ubiquitin-protein ligase CBL isoform X1 [K04707; EC 2.3.2.27]
  MET (100137030): hepatocyte growth factor receptor precursor [K05099; EC 2.7.10.1]
  CDH1 (100174439): cadherin-1 precursor [K05689]
  CTNNA2 (100174076): catenin alpha-2 [K05691]
  CTNNA3 (100445356): catenin alpha [K05691]
  CTNNA1 (100453792): catenin alpha-1 isoform X1 [K05691]
  ACTB (100173832): actin, cytoplasmic 1 [K05692]
  ACTG1 (100441387): actin, cytoplasmic 2 isoform X2 [K05692]
  VCL (100432920): vinculin isoform X2 [K05700]
  SRC (100436498): proto-oncogene tyrosine-protein kinase Src isoform X1 [K05704; EC 2.7.10.2]
  FN1 (100449704): fibronectin isoform X1 [K05717]
  ITGB1 (100172223): integrin beta-1 precursor [K05719]
  PTK2 (100447959): focal adhesion kinase 1 isoform X4 [K05725; EC 2.7.10.2]
  BCAR1 (103889518): breast cancer anti-estrogen resistance protein 1 isoform X1 [K05726]
  100437132: LOW QUALITY PROTEIN: wiskott-Aldrich syndrome protein family member 2-like [K05748]
  WASF2 (100447501): wiskott-Aldrich syndrome protein family member 2 [K05748]
  WASF1 (100174148): wiskott-Aldrich syndrome protein family member 1 [K05753]
  ARPC5L (100173958): actin-related protein 2/3 complex subunit 5-like protein [K05754]
  ARPC5 (100174767): actin-related protein 2/3 complex subunit 5 [K05754]
  ARPC4 (100936009): actin-related protein 2/3 complex subunit 4 isoform X1 [K05755]
  ARPC3 (100460433): actin-related protein 2/3 complex subunit 3 [K05756]
  ARPC1B (100458060): actin-related protein 2/3 complex subunit 1B [K05757]
  ARPC1A (100461245): actin-related protein 2/3 complex subunit 1A [K05757]
  ARPC2 (100173646): actin-related protein 2/3 complex subunit 2 [K05758]
  PXN (100173313): paxillin isoform X2 [K05760]
  CTTN (100174046): src substrate cortactin [K06106]
  HCLS1 (100435468): hematopoietic lineage cell-specific protein [K06106]
  ILK (100173674): integrin-linked protein kinase [K06272; EC 2.7.11.1]
  CAV1 (100137027): caveolin-1 [K06278]
  SHC1 (100173225): SHC-transforming protein 1 [K06279]
  SHC4 (100431574): SHC-transforming protein 4 [K06279, K17449]
  SHC3 (100462011): SHC-transforming protein 3 isoform X2 [K06279, K17448]
  ITGA5 (100453984): integrin alpha-5 isoform X2 [K06484]
  RHOG (100435427): Ras homolog gene family, member G [K07863]
  GAB1 (100458884): GRB2-associated-binding protein 1 isoform X1 [K09593]
  ELMO1 (100172678): engulfment and cell motility protein 1 isoform 1 [K12366]
  CAV2 (100137028): caveolin-2 [K12958]
  CAV3 (100440174): caveolin-3 isoform X1 [K12959]
  DOCK1 (100462022): dedicator of cytokinesis protein 1 isoform X3 [K13708]
  MAD2L2 (100451403): mitotic spindle assembly checkpoint protein MAD2B [K13728]
  ARHGAP10 (100439819): rho GTPase-activating protein 10 isoform X1 [K13736]
  SEPTIN1 (100448730): septin-1 [K13737]
  CD2AP (100172673): CD2-associated protein [K13738]
  ARHGEF26 (100460260): rho guanine nucleotide exchange factor 26 [K13744]
  SEPTIN3 (100457064): neuronal-specific septin-3 isoform X1 [K16938]
  SEPTIN12 (100460457): septin-12 isoform X1 [K16938]
  SEPTIN9 (100461878): septin-9 isoform X1 [K16938]
  SEPTIN11 (100174539): septin-11 [K16939]
  SEPTIN6 (100433272): septin-6 isoform X1 [K16939]
  SEPTIN8 (100457199): septin-8 isoform X1 [K16939]
  SEPTIN2 (100171840): septin-2 [K16942]
  ACTR2 (100173969): actin-related protein 2 [K17260]
  SHC2 (100445042): SHC-transforming protein 2 [K17447]
  ACTR3 (100173023): actin-related protein 3 [K18584]
  ACTR3B (100454564): LOW QUALITY PROTEIN: actin-related protein 3B [K18584]
  ELMO2 (100173525): engulfment and cell motility protein 2 [K18985]
  ELMO3 (100438928): engulfment and cell motility protein 3 [K19241]
  DNM2 (100442734): dynamin-2 isoform X1 [K23484; EC 3.6.5.5]
  WASL (100171409): neural Wiskott-Aldrich syndrome protein [K23612]
